Galactose metabolism in Janthinobacterium violaceinigrum

Class: Carbohydrate metabolism. Proteins placed by automatic annotation (unreviewed entries).

Member: UDP-glucose 4-epimerase (EC 5.1.3.2). Genes: galE (GCN75_08055, A0A6I1I361)
  UDP-alpha-D-glucose = UDP-alpha-D-galactose [RHEA:22168]
